Organism: Collimonas arenae. Proteins placed by automatic annotation (unreviewed entries).

Other members. Genes: opgH (LT85_3338, A0A0A1FD91), opgD (LT85_3337, A0A0A1FFE2), opgG (LT85_3339, A0A0A1FHV8), opgD (CAter282_3023, A0A127QL17), opgH (CAter282_3024, A0A127QL29), mdoG (CAter282_3025, A0A127QMB8)

Pathway: osmoregulated periplasmic glucan (OPG) biosynthesis (glycan metabolism) in Collimonas arenae.
